LPS core biosynthesis in Rhizobium grahamii CCGE 502

Class: Bacterial outer membrane biogenesis. Proteins placed by automatic annotation (unreviewed entries).

Member: lipid IVA 3-deoxy-D-manno-octulosonic acid transferase (EC 2.4.99.12). Genes: RGCCGE502_04190 (S3IKM8)
  lipid IVA (E. coli) + CMP-3-deoxy-beta-D-manno-octulosonate = alpha-Kdo-(2->6)-lipid IVA (E. coli) + CMP + H(+) [RHEA:28066]
